Subunit: SNRPC
Organism: Homo sapiens

Predicted complexes listed under this subunit:
1. SNRPC, POSTN [hu.MAP3]
2. SNRPC, POSTN, PPRC1, PREX2 [hu.MAP3]